MapMan bin: Phytohormone action > signalling peptides > NCRP (non-cysteine-rich-peptide) category > DVL/ROT-peptide activity > DVL/RTFL-precursor polypeptide
Species: Triticum dicoccoides
Database: MapMan bin assignment (PLAZA 5.0)
Identifier: 11.10.1.6.1
Parent bin: Phytohormone action > signalling peptides > NCRP (non-cysteine-rich-peptide) category > DVL/ROT-peptide activity

Genes assigned to this bin (51):
- LOC119268475 (uncharacterized LOC119268475)
- LOC119278961 (uncharacterized LOC119278961)
- LOC119281434 (uncharacterized LOC119281434)
- LOC119285268 (uncharacterized LOC119285268)
- LOC119290836 (uncharacterized LOC119290836)
- LOC119305477 (uncharacterized LOC119305477)
- LOC119308790 (uncharacterized LOC119308790)
- LOC119330085 (uncharacterized LOC119330085)
- LOC119330585 (uncharacterized LOC119330585)
- LOC119337463 (uncharacterized LOC119337463)
- LOC119337910 (uncharacterized LOC119337910)
- TRIDC1AG037150
- TRIDC1AG037160
- TRIDC1AG054380
- TRIDC1AG054390
- TRIDC1AG054400
- TRIDC1AG054460
- TRIDC1AG054470
- TRIDC1AG054480
- TRIDC1AG054500
- TRIDC1AG054510
- TRIDC1AG054520
- TRIDC1BG020840
- TRIDC1BG042130
- TRIDC1BG060600
- TRIDC1BG062240
- TRIDC1BG062250
- TRIDC1BG062260
- TRIDC1BG062340
- TRIDC1BG062350
- TRIDC1BG062370
- TRIDC1BG062380
- TRIDC1BG062390
- TRIDC1BG062470
- TRIDC3AG006780
- TRIDC3AG015000
- TRIDC3AG038750
- TRIDC3AG051970
- TRIDC3AG074650
- TRIDC3BG009250
- TRIDC3BG019610
- TRIDC3BG058530
- TRIDC4BG021980
- TRIDC5AG012060
- TRIDC5AG029170
- TRIDC5AG029180
- TRIDC5AG029200
- TRIDC5AG029210
- TRIDC5BG014100
- TRIDC5BG030740
- TRIDC7BG053170
